Organism: Zea mays
Source: MapMan bin assignment (MapMan store resource 537)

DNA replication (163):
LOC732814, LOC100304248, LOC100381789, LOC100280726, LOC541939, LOC542751, Zm00001d034087, LOC100382167, Zm00001d031750, LOC100286229, LOC542206, LOC100383027, LOC100283372, LOC100216554, LOC100383660, LOC103644394, LOC542504, Zm00001d046390, LOC103627634, LOC100193296, LOC542079, LOC100280534, LOC100280879, LOC103642327, LOC103626481,
LOC542738, LOC100283481, LOC103654581, Zm00001d030757, Zm00001d005854, LOC100383373, LOC100279753, Zm00001d026393, LOC100193079, LOC103625817, LOC103625700, Zm00001d044661, LOC100283943, LOC100273584, LOC100273978, LOC103627452, Zm00001d007227, LOC100382581, LOC100383008, LOC100191474, LOC100216620, LOC100279308, LOC100384853, LOC100282897, LOC100281587,
LOC100191506, LOC100216703, Zm00001d012722, LOC100384790, LOC100283612, Zm00001d039554, LOC100275043, LOC100282678, LOC100382343, Zm00001d009575, LOC100278261, Zm00001d041196, LOC100193357, Zm00001d025679, LOC542357, LOC103638270, LOC100382037, LOC100285474, Zm00001d045626, LOC103648088, LOC103631377, LOC103625712, LOC103641720, LOC100285427, LOC103629647,
LOC100501077, Zm00001d030017, LOC542425, LOC103638085, LOC100280492, LOC100276246, LOC542591, LOC100193866, LOC100280350, LOC100282426, LOC100383890, LOC103642307, LOC100274350, Zm00001d045747, LOC100272286, LOC100280411, LOC103640768, Zm00001d028061, LOC100279993, Zm00001d047405, LOC100284755, LOC100282638, Zm00001d006718, Zm00001d010541, LOC100274237,
LOC100282197, Zm00001d021234, LOC542426, LOC541937, Zm00001d050611, Zm00001d020997, LOC100285101, Zm00001d020034, LOC100285013, LOC103504718, LOC100192759, LOC100383302, LOC103625778, LOC100191403, LOC103634545, LOC100285950, LOC103642174, LOC100191367, LOC100304310, LOC103635777, Zm00001d042348, Zm00001d052730, LOC732781, LOC100278468, LOC100384162,
Zm00001d051613, LOC100273977, LOC100191752, LOC100276597, LOC100282454, LOC100285521, LOC103641202, LOC100276540, LOC100280623, Zm00001d047406, LOC103631463, LOC100274219, LOC103626668, LOC542534, LOC103652203, LOC103648427, Zm00001d013827, LOC100216891, LOC100502189, LOC100285516, LOC732817, Zm00001d022214, LOC100273602, LOC103627197, LOC100194009,
LOC100383139, Zm00001d047408, LOC100280690, LOC103652193, LOC100279971, LOC100281219, LOC100283480, LOC541938, WHY1, LOC100382678, LOC103642101, LOC100194011, LOC100285903

Cycle organisation (254):
LOC100191249, LOC100191773, LOC100192057, LOC100192084, LOC100192735, LOC100192791, LOC100193114, LOC100193479, LOC100193703, LOC100193750, LOC100193847, LOC100193909, LOC100193966, LOC100194273, LOC100216610, LOC100216627, LOC100216646, LOC100216839, LOC100217076, LOC100217142, LOC100217179, LOC100272324, LOC100272339, LOC100272535, LOC100272566,
LOC100272768, LOC100272776, LOC100273306, LOC100273419, LOC100273613, LOC100273633, LOC100273893, LOC100273934, LOC100274234, LOC100274285, LOC100274670, LOC100274798, LOC100274850, LOC100274854, LOC100275246, LOC100275429, LOC100277116, LOC100277636, LOC100277921, LOC100277987, LOC100278159, LOC100278236, LOC100278443, LOC100278847, LOC100278891,
LOC100279117, LOC100279215, LOC100279225, LOC100279243, LOC100279288, LOC100279729, LOC100280053, LOC100280111, LOC100280185, LOC100280257, LOC100280348, LOC100280496, LOC100280674, LOC100280734, LOC100280762, LOC100280869, LOC100281713, LOC100282062, LOC100282258, LOC100282264, LOC100282653, LOC100282689, LOC100282826, LOC100283361, LOC100283405,
LOC100283473, LOC100283483, LOC100283561, LOC100283679, LOC100283696, LOC100283863, LOC100284050, LOC100284141, LOC100284230, LOC100284562, LOC100284730, LOC100284747, LOC100285210, LOC100285215, LOC100285220, LOC100285276, LOC100285386, LOC100285392, LOC100285752, LOC100285876, LOC100286037, LOC100286202, LOC100302578, LOC100304299, LOC100304343,
LOC100304364, LOC100304372, LOC100381405, LOC100381508, LOC100381595, LOC100382215, LOC100382239, LOC100382371, LOC100382773, LOC100383020, LOC100383153, LOC100383217, LOC100383357, LOC100383389, LOC100383445, LOC100383487, LOC100383879, LOC100384140, LOC100384147, LOC100384646, LOC100501328, LOC100501339, LOC100501413, LOC100502214, LOC100502241,
LOC100502261, LOC100502430, LOC103625745, LOC103625756, LOC103625921, LOC103626055, LOC103626410, LOC103626501, LOC103626584, LOC103626749, LOC103627383, LOC103627539, LOC103627702, LOC103629221, LOC103629955, LOC103630174, LOC103630807, LOC103630860, LOC103631177, LOC103631385, LOC103631492, LOC103631686, LOC103631807, LOC103631880, LOC103632907,
LOC103633005, LOC103633314, LOC103633989, LOC103634233, LOC103634829, LOC103634898, LOC103635484, LOC103636175, LOC103636625, LOC103637882, LOC103637954, LOC103638287, LOC103638924, LOC103639335, LOC103639381, LOC103640179, LOC103640510, LOC103640570, LOC103640678, LOC103640950, LOC103641394, LOC103641791, LOC103641817, LOC103642204, LOC103643161,
LOC103643407, LOC103643714, LOC103643870, LOC103644263, LOC103646104, LOC103646129, LOC103646255, LOC103646265, LOC103647502, LOC103647702, LOC103648187, LOC103648287, LOC103648542, LOC103648671, LOC103649654, LOC103649996, LOC103650257, LOC103650468, LOC103650654, LOC103650874, LOC103650955, LOC103652661, LOC103652776, LOC103653182, LOC103653756,
LOC103654220, LOC103655131, LOC103655184, LOC103655249, LOC541651, LOC541652, LOC541768, LOC541777, LOC541778, LOC541915, LOC541916, LOC542305, LOC542307, LOC542345, LOC542621, LOC606440, LOC606441, LOC606461, LOC732723, LOC732730, LOC732735, Zm00001d000344, Zm00001d008261, Zm00001d012130, Zm00001d012392,
Zm00001d013935, Zm00001d014582, Zm00001d014591, Zm00001d015442, Zm00001d016122, Zm00001d020942, Zm00001d021028, Zm00001d021568, Zm00001d026450, Zm00001d028837, Zm00001d029407, Zm00001d033293, Zm00001d035877, Zm00001d036693, Zm00001d038497, Zm00001d038580, Zm00001d038664, Zm00001d038666, Zm00001d039133, Zm00001d040015, Zm00001d040390, Zm00001d044687, Zm00001d044984, Zm00001d045639, Zm00001d046856,
Zm00001d049334, Zm00001d050338, Zm00001d052917, Zm00001d053970

Meiotic recombination (87):
dsy2, LOC100191163, LOC100193153, LOC100193425, LOC100194299, LOC100216692, LOC100216856, LOC100216934, LOC100217093, LOC100271891, LOC100272286, LOC100273470, LOC100273582, LOC100273584, LOC100273715, LOC100273725, LOC100274087, LOC100274706, LOC100276339, LOC100277645, LOC100278596, LOC100278695, LOC100280726, LOC100282702, LOC100282987,
LOC100283481, LOC100284087, LOC100285013, LOC100285133, LOC100285427, LOC100285664, LOC100285903, LOC100381803, LOC100382562, LOC100382572, LOC100383373, LOC100383402, LOC100384509, LOC100384832, LOC100500741, LOC100501039, LOC100501841, LOC100502168, LOC100502424, LOC103625895, LOC103626426, LOC103627300, LOC103627452, LOC103627474, LOC103629021,
LOC103630057, LOC103630570, LOC103631706, LOC103633409, LOC103634850, LOC103635416, LOC103636271, LOC103636809, LOC103637497, LOC103638879, LOC103640625, LOC103641455, LOC103643888, LOC103645850, LOC103647183, LOC103647573, LOC103647601, LOC103647642, LOC103647676, LOC103648272, LOC103650148, LOC103650756, LOC103653563, LOC103654570, LOC109941364,
LOC109944383, PHS1, Zm00001d003274, Zm00001d009221, Zm00001d028061, Zm00001d029893, Zm00001d036337, Zm00001d037579, Zm00001d039554, Zm00001d049475, Zm00001d052730, Zm00001d052826

Cytokinesis (130):
- LOC103633403 (protein LONGIFOLIA 1)
- LOC100279514 (Reticulon-like protein B9)
- LOC100283631 (uncharacterized LOC100283631)
- LOC103635310 (dynamin-related protein 5A)
- LOC100279501 (uncharacterized LOC100279501)
- LOC100284869 (RNA binding protein)
- LOC100285385 (uncharacterized LOC100285385)
- LOC541618 (MAP kinase 2)
- LOC103647392 (mitogen-activated protein kinase kinase kinase NPK1)
- LOC100276301 (uncharacterized LOC100276301)
- LOC100384397 (uncharacterized LOC100384397)
- LOC103641278 (mitogen-activated protein kinase 2)
- LOC103647243 (protein LONGIFOLIA 1)
- LOC103625801 (vesicle-associated membrane protein 721)
- LOC100272765 (putative serine/threonine protein phosphatase superfamily protein)
- Zm00001d019442
- LOC103625904 (syntaxin-related protein KNOLLE)
- LOC100282409 (vesicle-associated membrane protein 725)
- LOC100277041 (uncharacterized LOC100277041)
- Zm00001d003628
- LOC103625706 (kinesin-like protein KIN-12G)
- Zm00001d029592
- LOC103650479 (protein ROOT HAIR DEFECTIVE 3 homolog 1)
- LOC100280432 (uncharacterized LOC100280432)
- LOC103651007 (reticulon-like protein B12)
- LOC542144 (salt-induced MAP kinase 1)
- LOC100272847 (uncharacterized LOC100272847)
- LOC101027215 (reticulon-like protein B1)
- LOC100217189 (seed maturation protein)
- LOC100283820 (uncharacterized LOC100283820)
- LOC100283626 (syntaxin-related protein KNOLLE)
- LOC100279500 (uncharacterized LOC100279500)
- LOC103641393 (probable serine/threonine-protein phosphatase 2A regulatory subunit B'' subunit TON2)
- LOC732740 (Serine/threonine-protein phosphatase 2A 65 kDa regulatory subunit A)
- LOC103646242 (CLIP-associated protein)
- LOC100280369 (Protein MOR1)
- LOC100272353 (uncharacterized LOC100272353)
- LOC100282834 (PP2Ac-5 - Phosphatase 2A isoform 5 belonging to family 2)
- LOC103642198 (katanin p80 WD40 repeat-containing subunit B1 homolog)
- LOC100501495 (uncharacterized LOC100501495)
- LOC103651339 (65-kDa microtubule-associated protein 3)
- LOC103654528 (protein ROOT HAIR DEFECTIVE 3 homolog 2)
- LOC100191362 (uncharacterized LOC100191362)
- LOC103645759 (katanin p80 WD40 repeat-containing subunit B1 homolog)
- LOC103634684 (serine/threonine-protein kinase RUNKEL)
- LOC103648331 (uncharacterized protein At2g24330)
- LOC100277416 (uncharacterized LOC100277416)
- LOC103652124 (kinesin-like protein KIN-12F)
- LOC100283785 (Serine/threonine-protein phosphatase 2A 65 kDa regulatory subunit A)
- LOC103639280 (uncharacterized LOC103639280)
- LOC103654089 (uncharacterized LOC103654089)
- LOC100382477 (Katanin p60 ATPase-containing subunit A1)
- LOC100284518 (seed maturation protein)
- LOC100282302 (uncharacterized LOC100282302)
- LOC103650755 (serine/threonine-protein kinase TIO)
- LOC100278542 (uncharacterized LOC100278542)
- LOC100381591 (uncharacterized LOC100381591)
- LOC541863 (kinesin-related protein11)
- LOC100283279 (dehydrin6)
- LOC103645569 (katanin p80 WD40 repeat-containing subunit B1 homolog)
- LOC103642055 (uncharacterized LOC103642055)
- LOC103634051 (reticulon-like protein B1)
- LOC100191291 (putative aurora-related protein kinase family protein)
- LOC103641024 (uncharacterized LOC103641024)
- LOC100283018 (seed maturation protein)
- LOC100191450 (uncharacterized LOC100191450)
- LOC103642826 (CLIP-associated protein)
- LOC100283894 (vesicle-associated membrane protein 724)
- LOC100284399 (uncharacterized LOC100284399)
- LOC103634040 (PPR repeat - TIP49 superfamily - syntaxin pseudogene)
- LOC100280709 (dynamin-related protein 1C)
- Zm00001d039721
- LOC100191576 (Seed maturation protein)
- LOC103637681 (dynamin-related protein 1E)
- Zm00001d047980
- LOC542356 (MEK homolog 1)
- LOC100277115 (uncharacterized LOC100277115)
- Zm00001d038230
- LOC100283586 (reticulon)
- LOC100282235 (uncharacterized LOC100282235)
- LOC100126902 (kinesin-like protein 2)
- Zm00001d049622
- LOC100282304 (uncharacterized LOC100282304)
- LOC103638140 (serine/threonine-protein phosphatase 2A 65 kDa regulatory subunit A)
- LOC100286386 (uncharacterized LOC100286386)
- LOC100381284 (putative serine/threonine protein phosphatase superfamily protein)
- Zm00001d020729
- Zm00001d046162
- LOC100191702 (uncharacterized LOC100191702)
- LOC100283096 (seed maturation protein)
- Zm00001d037795
- LOC100285153 (dynamin-related protein 1C)
- LOC103637341 (protein ROOT HAIR DEFECTIVE 3)
- LOC100193599 (vesicle-associated membrane protein 724)
- LOC100273152 (uncharacterized LOC100273152)
- Zm00001d043760
- LOC100285412 (dynamin-related protein 1A)
- LOC103634811 (reticulon-like protein B1)
- LOC103629229 (phragmoplastin interacting protein 1)
- LOC100280502 (SNARE-interacting protein KEULE)
- LOC100191184 (uncharacterized LOC100191184)
- LOC103639584 (putative vesicle-associated membrane protein 726)
- LOC100272657 (uncharacterized LOC100272657)
- LOC100274014 (uncharacterized LOC100274014)
- LOC100276765 (uncharacterized LOC100276765)
- LOC103644012 (kinesin-like protein KIN-12G)
- LOC100126430 (aberrant pollen transmission 1)
- LOC100285241 (SNARE-interacting protein KEULE)
- LOC542642 (tangled 1)
- LOC100194322 (uncharacterized LOC100194322)
- LOC103633476 (kinesin-like protein KIN-12E)
- LOC541860 (kinesin-related protein 6)
- LOC103645055 (protein ROOT HAIR DEFECTIVE 3 homolog 1)
- LOC103635485 (protein ROOT HAIR DEFECTIVE 3 homolog 1)
- LOC103631942 (187-kDa microtubule-associated protein AIR9)
- LOC103627891 (CLIP-associated protein)
- LOC103631763 (putative vesicle-associated membrane protein 726)
- LOC100191650 (uncharacterized LOC100191650)
- LOC100193953 (uncharacterized LOC100193953)
- LOC111590598 (uncharacterized protein At4g15545)
- LOC100273492 (P-loop containing nucleoside triphosphate hydrolase superfamily protein)
- LOC100280168 (Protein LONGIFOLIA 2)
- LOC100277799 (uncharacterized LOC100277799)
- LOC103643412 (katanin p80 WD40 repeat-containing subunit B1 homolog)
- LOC100382468 (Dynamin-related protein 1E)
- LOC100304334 (uncharacterized LOC100304334)
- LOC100282693 (uncharacterized LOC100282693)
- LOC103638116 (probable protein transport Sec1b)
- LOC100284105 (seed maturation protein)
- LOC103632700 (mitogen-activated protein kinase kinase kinase NPK1)

Plastid (34):
- LOC100276228
- LOC100382114 (uncharacterized LOC100382114)
- MURE (UDP-N-acetylmuramoyl-L-alanyl-D-glutamate--2,6-diaminopimelate ligase MurE homolog, chloroplastic)
- LOC100383294 (uncharacterized LOC100383294)
- LOC541645 (chitin synthase homolog 1)
- LOC100383342 (D-alanine--D-alanine ligase family)
- LOC100192628 (uncharacterized LOC100192628)
- LOC100191375 (IM30 protein-like protein)
- LOC100277044 (uncharacterized LOC100277044)
- LOC100382707 (uncharacterized LOC100382707)
- LOC100273575 (uncharacterized LOC100273575)
- LOC100381681 (Site-determining protein)
- LOC100193146 (uncharacterized LOC100193146)
- LOC100304071 (uncharacterized LOC100304071)
- LOC100191388 (uncharacterized LOC100191388)
- LOC100283321 (uncharacterized LOC100283321)
- LOC100281725 (uncharacterized LOC100281725)
- LOC103642217
- LOC100283509 (glycosyltransferase family 28 C-terminal domain containing protein)
- LOC103643007 (protein ACCUMULATION AND REPLICATION OF CHLOROPLASTS 3)
- LOC100216877
- LOC103626515 (uncharacterized LOC103626515)
- LOC100501078
- LOC103635604
- LOC103647487 (uncharacterized LOC103647487)
- LOC100274890 (uncharacterized LOC100274890)
- LOC100193314 (chloroplast-localized Ptr ToxA-binding protein 1)
- LOC100194122 (uncharacterized LOC100194122)
- LOC100382672 (Protein THYLAKOID FORMATION 1 chloroplastic)
- LOC100272783 (uncharacterized LOC100272783)
- LOC103632033 (YlmG homolog protein 1-2 chloroplastic)
- LOC100383799 (uncharacterized LOC100383799)
- LOC103630315 (probable transmembrane GTPase FZO-like, chloroplastic)
- LOC100276107

Mitochondrion/peroxisome binary fission (24):
- LOC100192700 (peroxisomal membrane protein PEX11-1)
- LOC100278140 (uncharacterized LOC100278140)
- LOC100279900 (Dynamin-related protein 3A)
- LOC100280450 (peroxisomal biogenesis factor 11 family protein)
- LOC100281140 (uncharacterized LOC100281140)
- LOC100284239 (mitochondria fission 1 protein)
- LOC100284553 (peroxisomal biogenesis factor 11 family protein)
- LOC100285909 (uncharacterized LOC100285909)
- LOC100286006 (uncharacterized LOC100286006)
- LOC100381905 (uncharacterized LOC100381905)
- LOC100383513 (uncharacterized LOC100383513)
- LOC100383931 (uncharacterized LOC100383931)
- LOC103643957 (FHA domain-containing protein At4g14490)
- LOC103644237 (mitochondrial Rho GTPase 1)
- LOC103646597 (dynamin-related protein 3A)
- LOC103653997 (clustered mitochondria protein)
- Zm00001d010268
- Zm00001d011714
- Zm00001d017980
- Zm00001d031702
- Zm00001d033117
- Zm00001d041686
- Zm00001d042069
- Zm00001d050660

Peroxisome de novo formation (6):
LOC100192524, LOC100273992, LOC100282867, LOC100303903, LOC103633997, Zm00001d012262

Asymmetric (19):
- LOC109939996 (protein Brevis radix-like 2)
- LOC103638524 (transcription factor SPEECHLESS)
- LOC100192777 (putative kelch repeat-containing protein containing ser/thr protein kinase family protein)
- LOC103645987 (protein Brevis radix-like 2)
- LOC100501926 (uncharacterized LOC100501926)
- LOC100275355 (uncharacterized LOC100275355)
- LOC100283052 (water channel)
- LOC103643688 (serine/threonine-protein phosphatase BSL2 homolog)
- LOC100194372 (uncharacterized LOC100194372)
- LOC103639738
- LOC100381548 (uncharacterized LOC100381548)
- LOC100383776 (uncharacterized LOC100383776)
- LOC100285441 (uncharacterized LOC100285441)
- LOC100275772 (uncharacterized LOC100275772)
- LOC103644331 (protein Brevis radix-like 4)
- Zm00001d020650
- LOC103650267 (serine/threonine-protein phosphatase BSL2 homolog)
- LOC100381465 (serine/threonine-protein phosphatase BSL2 homolog)
- LOC100280405 (uncharacterized LOC100280405)

Endoreduplication (2):
LOC100273699, LOC103632502

MapMan bin: Cell division
Identifier: 13
Child terms with annotated genes: Cell division > DNA replication (163); Cell division > cell cycle organisation (254); Cell division > meiotic recombination (87); Cell division > cytokinesis (130); Cell division > plastid division (34); Cell division > mitochondrion/peroxisome binary fission (24); Cell division > peroxisome de novo formation (6); Cell division > asymmetric cell division (19); Cell division > endoreduplication (2)
